Pathway: Leukocyte transendothelial migration - Panthera tigris altaica (Amur tiger)
KEGG pathway ptg04670
Organism: Panthera tigris altaica (Amur tiger) (Eukaryotes > Animals > Mammals > Carnivora)
Derived from the reference map by orthology, which does not show that the pathway is active here.
Class: Organismal Systems > Immune system

Leukocyte migaration from the blood into tissues is vital for immune surveillance and inflammation. During this diapedesis of leukocytes, the leukocytes bind to endothelial cell adhesion molecules (CAM) and then migrate across the vascular endothelium. A leukocyte adherent to CAMs on the endothelial cells moves forward by leading-edge protrusion and retraction of its tail. In this process, alphaL /beta2 integrin activates through Vav1, RhoA, which subsequently activates the kinase p160ROCK. ROCK activation leads to MLC phosphorylation, resulting in retraction of the actin cytoskeleton. Moreover, Leukocytes activate endothelial cell signals that stimulate endothelial cell retraction during localized dissociation of the endothelial cell junctions. ICAM-1-mediated signals activate an endothelial cell calcium flux and PKC, which are required for ICAM-1 dependent leukocyte migration. VCAM-1 is involved in the opening of the "endothelial passage" through which leukocytes can extravasate. In this regard, VCAM-1 ligation induces NADPH oxidase activation and the production of reactive oxygen species (ROS) in a Rac-mediated manner, with subsequent activation of matrix metallopoteinases and loss of VE-cadherin-mediated adhesion.

Interactions and regulation (reference wiring, genes placed by orthology)
- Key: -> activation, -| inhibition, => induced expression, =| repressed expression, --- binding, -+- dissociation, ..> indirect effect, -/- lost interaction, ... state change.
- RAPGEF4/RAPGEF3 -> the complex of RAP1A/RAP1B + RASSF5
- the complex of RAP1A/RAP1B + RASSF5 -> the complex of ITGB1 + ITGA4; the complex of ITGAL + ITGB2; the complex of ITGAM + ITGB2
- the complex of ITGAL + ITGB2 -> VAV3/VAV2/VAV1
- the complex of ITGAL + ITGB2 ..> PTK2B
- VAV3/VAV2/VAV1 -> RHOA
- RHOA -> ROCK1/ROCK2
- ROCK1/ROCK2 -> MYL2 group (MYL2, MYL5, MYL7, MYL9, MYL10, MYL12B, MYLPF, 102971525 [MYL12])
- PTK2B ..> VAV3/VAV2/VAV1
- VAV3/VAV2/VAV1 -> RAC2; CDC42; RAC1
- JAM3 --- the complex of ITGB2 + ITGAM
- F11R --- the complex of ITGB2 + ITGAL
- VCAM1 --- the complex of ITGB1 + ITGA4; MSN/EZR
- VCAM1 ..> PIK3CD group (PIK3CD, PIK3CA, PIK3CB, PIK3R3, PIK3R1, PIK3R2)
- MSN/EZR ..> ACTB/ACTG1
- PIK3CD group ..> RAC1
- RAC1 -> the complex of 102950901 [CYBB] + NCF2 + NCF1 + NCF4
- MSN/EZR --- ICAM1
- ICAM1 --- the complex of ITGAL + ITGB2
- ICAM1 -> PLCG1/PLCG2
- ICAM1 ..> RHOA
- RHOA ..> PTK2; PXN; BCAR1
- ROCK1/ROCK2 -> MYL2 group (phosphorylation)
- MYL2 group -> ACTB/ACTG1
- ACTB/ACTG1 --- CTNNA2/CTNNA1/107179737 [CTNNA]
- CTNNA2/CTNNA1/107179737 [CTNNA] --- CTNNB1
- THY1 --- the complex of ITGAM + ITGB2
- THY1 -| ARHGAP35/ARHGAP5
- ARHGAP35/ARHGAP5 -| RHOA
- CXCL12 --- CXCR4
- CXCR4 --- GNAI3/GNAI1/GNAI2
- CXCR4 ..> PTK2B
- GNAI3/GNAI1/GNAI2 -> PIK3CD group
- PIK3CD group -> ITK/TXK
- ITK/TXK -> VAV3/VAV2/VAV1
- JAM2 --- the complex of ITGB1 + ITGA4
- CD99L2 --- CD99L2
- PECAM1 --- CTNNB1
- PECAM1 -+- PECAM1
- PRKCA/PRKCB/PRKCG ..> PTK2; PXN; BCAR1
- RAP1A/RAP1B -| RHOA; SIPA1
- RAP1A/RAP1B --- AFDN
- CLDN22 group (CLDN22, CLDN16, CLDN1, CLDN15, CLDN19, CLDN25, CLDN7, CLDN14, CLDN10, CLDN20, CLDN12, CLDN11, CLDN4, CLDN9, CLDN2, CLDN8, CLDN34, CLDN18, CLDN24, CLDN17, OCLN, ESAM, 102970552 [CLDN], 102972664 [CLDN]) --- CLDN22 group
- CDH5 --- CTNND1; CTNNB1
- CDH5 -+- CDH5

Genes
- PIK3CD (102953082): phosphatidylinositol-4,5-bisphosphate 3-kinase catalytic subunit delta [K00922; EC 2.7.1.153]
- PIK3CA (102965070): phosphatidylinositol-4,5-bisphosphate 3-kinase catalytic subunit alpha [K00922; EC 2.7.1.153]
- PIK3CB (102972487): phosphatidylinositol-4,5-bisphosphate 3-kinase catalytic subunit beta [K00922; EC 2.7.1.153]
- PLCG1 (102952137): phospholipase C gamma 1 [K01116; EC 3.1.4.11]
- MMP2 (102956398): matrix metallopeptidase 2 [K01398; EC 3.4.24.24]
- MMP9 (102959269): matrix metallopeptidase 9 [K01403; EC 3.4.24.35]
- CTNNB1 (102959570): catenin beta 1 [K02105]
- PIK3R3 (102949853): phosphoinositide-3-kinase regulatory subunit 3 [K02649]
- PIK3R1 (102952993): phosphoinositide-3-kinase regulatory subunit 1 [K02649]
- PIK3R2 (102967709): phosphoinositide-3-kinase regulatory subunit 2 [K02649]
- PRKCA (102968590): protein kinase C alpha [K02677; EC 2.7.11.13]
- CXCR4 (102955333): C-X-C motif chemokine receptor 4 [K04189]
- RAPGEF4 (102959994): Rap guanine nucleotide exchange factor 4 [K04351]
- RAP1A (102963243): RAP1A, member of RAS oncogene family [K04353]
- RAC1 (102968561): ras-related C3 botulinum toxin substrate 1 (rho family, small GTP binding protein Rac1) [K04392]
- CDC42 (102973021): cell division cycle 42 [K04393]
- MAPK12 (102960306): mitogen-activated protein kinase 12 [K04441; EC 2.7.11.24]
- MAPK11 (102960590): mitogen-activated protein kinase 11 [K04441; EC 2.7.11.24]
- MAPK13 (102968191): mitogen-activated protein kinase 13 [K04441; EC 2.7.11.24]
- MAPK14 (102968482): mitogen-activated protein kinase 14 [K04441; EC 2.7.11.24]
- RHOA (102952555): ras homolog family member A [K04513]
- ROCK1 (102963520): Rho associated coiled-coil containing protein kinase 1 [K04514; EC 2.7.11.39]
- GNAI3 (102951159): G protein subunit alpha i3 [K04630]
- GNAI1 (102954501): G protein subunit alpha i1 [K04630]
- GNAI2 (102962946): G protein subunit alpha i2 [K04630]
- CTNND1 (102962386): catenin (cadherin-associated protein), delta 1 [K05690]
- CTNNA2 (102949889): catenin alpha 2 [K05691]
- CTNNA1 (102970304): catenin alpha 1 [K05691]
- 107179737: catenin alpha-2-like [K05691]
- ACTB (102971401): actin beta [K05692]
- ACTG1 (102971629): actin gamma 1 [K05692]
- ACTN4 (102963733): actinin alpha 4 [K05699]
- ACTN1 (102965456): actinin alpha 1 [K05699]
- VCL (102955770): vinculin [K05700]
- AFDN (102949607): afadin, adherens junction formation factor [K05702]
- ITGAL (102951540): integrin subunit alpha L [K05718]
- ITGB1 (102967350): integrin subunit beta 1 [K05719]
- PTK2 (102953254): protein tyrosine kinase 2 [K05725; EC 2.7.10.2]
- BCAR1 (102961947): BCAR1, Cas family scaffolding protein [K05726]
- VAV3 (102955544): vav guanine nucleotide exchange factor 3 [K05730]
- VAV2 (102959251): vav guanine nucleotide exchange factor 2 [K05730]
- VAV1 (102967454): vav guanine nucleotide exchange factor 1 [K05730]
- ARHGAP35 (102961807): Rho GTPase activating protein 35 [K05732]
- PXN (102953161): paxillin [K05760]
- MSN (102965652): moesin [K05763]
- PLCG2 (102963653): phospholipase C gamma 2 [K05859; EC 3.1.4.11]
- PTK2B (102955963): protein tyrosine kinase 2 beta [K05871; EC 2.7.10.2]
- CLDN22 (102949581): claudin-22 [K06087]
- CLDN16 (102949704): claudin 16 [K06087]
- CLDN1 (102949998): claudin 1 [K06087]
- CLDN15 (102950622): claudin 15 [K06087]
- CLDN19 (102951466): claudin 19 [K06087]
- CLDN25 (102951915): claudin 25 [K06087]
- CLDN7 (102953046): claudin 7 [K06087]
- CLDN14 (102953242): claudin 14 [K06087]
- CLDN10 (102953578): claudin 10 [K06087]
- CLDN20 (102955873): claudin 20 [K06087]
- CLDN12 (102956058): claudin 12 [K06087]
- CLDN11 (102959345): claudin 11 [K06087]
- CLDN4 (102963508): claudin-4 [K06087]
- CLDN9 (102964426): claudin 9 [K06087]
- CLDN2 (102965254): claudin 2 [K06087]
- CLDN8 (102966696): claudin 8 [K06087]
- CLDN34 (102966840): claudin 34 [K06087]
- CLDN18 (102968286): claudin 18 [K06087]
- CLDN24 (102970408): claudin 24 [K06087]
- 102970552: claudin [K06087]
- CLDN17 (102972126): claudin 17 [K06087]
- 102972664: claudin [K06087]
- OCLN (102948707): occludin [K06088]
- F11R (102963424): F11 receptor [K06089]
- VASP (102948970): vasodilator-stimulated phosphoprotein [K06274]
- ITGAM (102966486): integrin subunit alpha M [K06461]
- ITGB2 (102962262): integrin subunit beta 2 [K06464]
- PECAM1 (102956493): platelet and endothelial cell adhesion molecule 1 [K06471]
- ITGA4 (102966166): integrin subunit alpha 4 [K06483]
- ICAM1 (102969345): intercellular adhesion molecule 1 [K06490]
- THY1 (102950921): Thy-1 cell surface antigen [K06514]
- CD99L2 (102953475): CD99 antigen [K06520]
- VCAM1 (102959523): vascular cell adhesion molecule 1 [K06527]
- CDH5 (102965424): cadherin 5, type 2, VE-cadherin [K06533]
- JAM2 (102970954): junctional adhesion molecule 2 [K06735]
- JAM3 (102952641): junctional adhesion molecule 3 [K06785]
- ESAM (102956890): endothelial cell adhesion molecule [K06787]
- PTPN11 (102951653): protein tyrosine phosphatase, non-receptor type 11 [K07293; EC 3.1.3.48]
- 102954137: tyrosine-protein phosphatase non-receptor type 11-like [K07293; EC 3.1.3.48]
- ITK (102955674): IL2 inducible T-cell kinase [K07363; EC 2.7.10.2]
- RAP1B (102965011): RAP1B, member of RAS oncogene family [K07836]
- RAC2 (102961922): ras-related C3 botulinum toxin substrate 2 (rho family, small GTP binding protein Rac2) [K07860]
- RHOH (102962916): ras homolog family member H [K07873]
- EZR (102949476): ezrin [K08007]
- NCF2 (102968044): neutrophil cytosolic factor 2 [K08010]
- NCF1 (102958576): neutrophil cytosolic factor 1 [K08011]
- NCF4 (102962789): neutrophil cytosolic factor 4 [K08012]
- SIPA1 (102951430): signal-induced proliferation-associated gene 1 [K08013]
- RAPGEF3 (102966186): Rap guanine nucleotide exchange factor 3 [K08014]
- RASSF5 (102963911): Ras association domain family member 5 [K08015]
- TXK (102966615): TXK tyrosine kinase [K08016; EC 2.7.10.2]
- CXCL12 (102962805): C-X-C motif chemokine ligand 12 [K10031]
- MYL2 (102954811): myosin light chain 2 [K10351]
- MYL5 (102958022): myosin light chain 5 [K12753]
- MYL7 (102965729): myosin light chain 7 [K12754]
- MYL9 (102964789): myosin light chain 9 [K12755]
- MYL10 (102969892): myosin light chain 10 [K12756]
- MYL12B (102971233): myosin regulatory light chain 12B [K12757]
- 102971525: myosin regulatory light polypeptide 9 [K12757]
- MYLPF (102950335): myosin light chain, phosphorylatable, fast skeletal muscle [K12758]
- ARHGAP5 (102950155): Rho GTPase activating protein 5 [K13709]
- ROCK2 (102949986): Rho associated coiled-coil containing protein kinase 2 [K17388; EC 2.7.11.39]
- PRKCB (102952814): protein kinase C beta [K19662; EC 2.7.11.13]
- PRKCG (102956490): protein kinase C gamma [K19663; EC 2.7.11.13]
- 102950901: cytochrome b-245 heavy chain [K21421; EC 1.-.-.-]
